# Vibrio astriarenae HN897

Carbohydrate-active enzymes of this genome, by CAZy family (locus or protein name [GenBank protein]).
Taxonomy ID: 1481923
Lineage: cellular organisms; Bacteria; Pseudomonadati; Pseudomonadota; Gammaproteobacteria; Vibrionales; Vibrionaceae; Vibrio
Glycoside Hydrolases (GH) in 71 proteins; GlycosylTransferases (GT) in 37 proteins; Polysaccharide Lyases (PL) in 18 proteins; Carbohydrate Esterases (CE) in 2 proteins; Auxiliary Activitys (AA) in 1 proteins; Carbohydrate-Binding Modules (CBM) in 25 proteins

GH1 (2): GT360_01160 [QIA62223.1]; GT360_05840 (AscB) [QIA63062.1]
GH2 (3): GT360_06755 [QIA63231.1]; GT360_09950 [QIA63824.1]; GT360_08590 [QIA63570.1]
GH3 (4): GT360_06605 [QIA63205.1]; GT360_03005 (NagZ) [QIA62548.1]; GT360_14925 [QIA64856.1]; GT360_14790 [QIA66136.1]
GH4 (1): GT360_15250 [QIA64921.1]
GH5 (1): GT360_15135 [QIA64898.1]
GH8 (1): GT360_15735 [QIA65013.1]
GH9 (1): GT360_11915 [QIA64177.1]
GH10 (2): GT360_14810 [QIA64833.1]; GT360_14840 [QIA64839.1]
GH13 (5): GT360_05505 [QIA63005.1]; GT360_00215 [QIA62073.1]; GT360_15965 [QIA65058.1]; GT360_03830 (TreC) [QIA62696.1]; GT360_20835 [QIA65949.1]
GH16 (3): GT360_21070 (fragment) [QIA65989.1]; GT360_19045 [QIA65624.1]; GT360_19020 [QIA65619.1]
GH16+CBM101 (1): GT360_19050 [QIA65625.1]
GH16+CBM13 (1): β-agarase (Vas1_1339; GT360_06905) [QIA63260.1]
GH18+CBM5 (1): GT360_20670 [QIA66205.1]
GH20 (2): GT360_11925 [QIA64179.1]; GT360_10705 [QIA63945.1]
GH23 (4): GT360_03630 (MltF) [QIA62656.1]; GT360_02080 (MltC) [QIA62383.1]; GT360_03040 (SltY) [QIA62554.1]; GT360_03075 [QIA62561.1]
GH23+CBM50+CBM50+CBM50 (1): GT360_10800 [QIA63962.1]
GH26 (1): GT360_08025 (fragment) [QIA63467.1]
GH36 (3): GT360_09935 [QIA63821.1]; GT360_09155 [QIA63673.1]; GT360_14860 [QIA64843.1]
GH43 (1): GT360_14900 [QIA64851.1]
GH43+CBM91 (4): GT360_14905 [QIA64852.1]; GT360_18235 [QIA65478.1]; GT360_15045 [QIA64880.1]; GT360_18105 [QIA66165.1]
GH50 (4): GT360_06770 [QIA63234.1]; GT360_06775 [QIA63235.1]; GT360_06795 [QIA63239.1]; GT360_06780 [QIA63236.1]
GH73 (1): GT360_10585 (FlgJ) [QIA63923.1]
GH77 (1): GT360_20700 (MalQ) [QIA65923.1]
GH78 (1): GT360_18240 [QIA65479.1]
GH88 (4): GT360_18200 [QIA65471.1]; GT360_18270 [QIA65485.1]; GT360_18115 [QIA65455.1]; GT360_18255 [QIA65482.1]
GH94 (2): GT360_01150 [QIA62221.1]; GT360_11930 [QIA64180.1]
GH102 (1): GT360_03460 (MltA) [QIA62628.1]
GH103 (1): GT360_09160 [QIA64728.1]
GH116 (1): GT360_01140 [QIA62219.1]
GH117 (2): GT360_06760 [QIA63232.1]; GT360_08320 [QIA63523.1]
GH127 (1): GT360_19055 [QIA65626.1]
GH149 (1): GT360_14765 [QIA64825.1]
GHnc (4): GT360_12220 [QIA64236.1]; GT360_07410 [QIA63356.1]; GT360_03935 [QIA62711.1]; GT360_04825 (MltG) [QIA62879.1]
GT1 (1): GT360_02460 [QIA62448.1]
GT2 (7): GT360_13600 [QIA64461.1]; GT360_08975 [QIA63638.1]; GT360_13595 [QIA64460.1]; GT360_05890 [QIA63072.1]; GT360_13425 [QIA64429.1]; GT360_06270 [QIA63140.1]; GT360_13580 [QIA64458.1]
GT2+GT2 (2): GT360_13510 [QIA64444.1]; GT360_13530 [QIA64448.1]
GT4 (8): GT360_13645 [QIA64469.1]; GT360_13695 [QIA64769.1]; GT360_13575 [QIA64457.1]; GT360_08970 [QIA63637.1]; GT360_08940 [QIA63631.1]; GT360_08935 [QIA63630.1]; GT360_13410 [QIA64426.1]; GT360_08920 [QIA64726.1]
GT5 (1): GT360_14650 (GlgA) [QIA64804.1]
GT9 (3): GT360_13660 [QIA64472.1]; GT360_13655 [QIA64471.1]; GT360_13680 (WaaF) [QIA64475.1]
GT19 (1): GT360_10845 (LpxB) [QIA63971.1]
GT25 (1): GT360_13700 [QIA64477.1]
GT28 (1): GT360_02855 (MurG) [QIA62522.1]
GT30 (1): GT360_13675 [QIA64474.1]
GT35 (1): GT360_20705 (GlgP) [QIA65924.1]
GT51 (3): GT360_11995 (MrcB) [QIA64193.1]; GT360_18385 (MrcB) [QIA65504.1]; GT360_13325 [QIA64410.1]
GT119 (2): GT360_02850 (FtsW) [QIA62521.1]; GT360_03940 (RodA) [QIA62712.1]
GT121 (2): GT360_13670 [QIA64473.1]; GT360_08950 [QIA63633.1]
GTnc (3): GT360_13525 [QIA64447.1]; GT360_13690 [QIA64476.1]; GT360_08960 [QIA63635.1]
PL6 (2): GT360_19335 [QIA65679.1]; GT360_19700 [QIA65747.1]
PL7 (3): GT360_15950 [QIA65055.1]; alginate lyase (GT360_06500) [QIA63185.1]; GT360_19680 [QIA65743.1]
PL15 (3): GT360_14960 [QIA64863.1]; GT360_17630 [QIA65360.1]; GT360_18295 [QIA65489.1]
PL17 (3): GT360_21545 [QIA66078.1]; GT360_15085 [QIA64888.1]; GT360_15090 [QIA64889.1]
PL24 (1): GT360_18120 [QIA65456.1]
PL25 (1): GT360_18210 [QIA65473.1]
PL38 (4): GT360_18085 [QIA65450.1]; GT360_18280 [QIA65486.1]; GT360_18080 [QIA65449.1]; GT360_17955 [QIA65424.1]
CE9 (1): GT360_04170 (NagA) [QIA62756.1]
CE11 (1): GT360_02880 (LpxC) [QIA62526.1]
AA10+CBM5 (1): GT360_17355 [QIA65312.1]
CBM4+GH9 (1): GT360_16615 [QIA65176.1]
CBM6 (1): GT360_17565 [QIA65350.1]
CBM32 (1): GT360_15870 [QIA65039.1]
CBM32+PL7 (1): GT360_16000 [QIA65065.1]
CBM34+GH13 (1): GT360_20840 (MalZ) [QIA65950.1]
CBM41+CBM48+GH13+CBM69 (1): GT360_05035 (PulA) [QIA62920.1]
CBM48+GH13 (2): GT360_20820 (GlgX) [QIA65946.1]; GT360_20695 (GlgB) [QIA65922.1]
CBM50 (2): GT360_00405 [QIA62109.1]; GT360_12340 (NlpD) [QIA64251.1]
CBM50+CBM50+CBM50+CBM50 (1): GT360_13010 [QIA64366.1]
CBM69 (1): GT360_05030 [QIA62919.1]
CBM96 (1): GT360_18805 [QIA65582.1]
CBM101 (1): GT360_06850 [QIA63249.1]